A KEGG organism pathway
Organism: Egretta garzetta (little egret) (Eukaryotes > Animals > Birds > other Neoaves)
Projected from a reference pathway through KEGG orthologs, so not all of it need apply to this organism.
Only part of this genome's gene assignments is listed here.

Interactions and regulation (reference wiring, genes placed by orthology):
SUGT1 activates NOD1.
NOD1 activates ATG16L1 and RIPK2/104130220 [RIPK2].
ATG16L1 binds ATG5.
ATG16L1 activates GABARAPL1 group (GABARAPL1, GABARAPL2, MAP1LC3B, MAP1LC3A).
ATG5 activates GABARAPL1 group.
RIPK2/104130220 [RIPK2] activates TAB1/TAB2/TAB3 and TRAF3.
TRAF3 activates IKBKE.
IKBKE binds TBK1 and TANK.
IKBKE activates IRF7 by phosphorylation.
IRF7 activates 104123041 [IFNA]/104128161 [IFNA].
TAB1/TAB2/TAB3 binds MAP3K7.
MAP3K7 activates CHUK/IKBKB, MAPK1, MAPK9/MAPK8/MAPK10 and MAPK12 group (MAPK12, MAPK11, MAPK13, MAPK14) by phosphorylation.
CHUK/IKBKB phosphorylates NFKBIA.
NFKBIA dissociates from NFKB1.
NFKB1 activates IL1RN, IL18, IL6, 104127741 [IL8]/104127742 [IL8]/104127745 [IL8] and 104131876 [CCL5].
MAPK1 activates JUN by phosphorylation.
JUN activates IL1RN, IL18, IL6, 104127741 [IL8]/104127742 [IL8]/104127745 [IL8] and 104131876 [CCL5].
MAPK12 group activates JUN by phosphorylation.
MAPK9/MAPK8/MAPK10 activates JUN by phosphorylation.
XIAP activates RIPK2/104130220 [RIPK2] by ubiquitination.
BIRC2 activates RIPK2/104130220 [RIPK2] by ubiquitination.
CARD9 activates RIPK2/104130220 [RIPK2].
TRAF2/TRAF5/TRAF6 activates RIPK2/104130220 [RIPK2].
TNFAIP3 activates RIPK2/104130220 [RIPK2].
NLRX1 inhibits MAVS.
MAVS activates TRAF3.
ATP activates P2RX7.
Calcium cation activates CASR/GPRC6A.
CASR/GPRC6A activates PLCB2/PLCB4/PLCB1.
PLCB2/PLCB4/PLCB1 activates D-myo-Inositol 1,4,5-trisphosphate.
D-myo-Inositol 1,4,5-trisphosphate activates ITPR1/ITPR2/ITPR3.
ITPR1/ITPR2/ITPR3 activates Calcium cation.
RNASEL activates DHX33.
DHX33 binds MAVS.
MAVS binds MFN1/MFN2.
CASP8 activates 104131761 [CASP1].
CASP8 binds FADD.
TLR4 activates TICAM1 and MYD88.
TICAM1 activates IRF7.
MYD88 activates IRAK4.
IRAK4 binds TRAF6.
104123041 [IFNA]/104128161 [IFNA] activates IFNAR1/IFNAR2.
IFNAR1/IFNAR2 activates JAK1 and TYK2.
JAK1 binds TYK2.
JAK1 activates STAT1.
NAMPT activates CYBB.
L-Homocysteine activates CYBB.
RIPK1 activates DNM1L.
TXNIP binds TXN/TXN2.
SUGT1 binds HSP90AA1/HSP90AB1.
NFKBIA activates NFKB1 by dissociation.
NAIP activates NLRC4.
104131761 [CASP1] activates IL1RN and IL18.
NLRP3 inhibits NFKB1.
RHOA activates PKN2.
PRKCD activates NLRC4 by phosphorylation.
STING1 activates TBK1.
TBK1 activates IRF7 and NFKB1.
NFKB1 activates 104123041 [IFNA]/104128161 [IFNA].

Genes:
RNASEL (104132048): 2-5A-dependent ribonuclease [K01165]
CTSB (104127263): cathepsin B [K01363; EC 3.4.22.1]
104131761: caspase-1-like [K01370; EC 3.4.22.36]
FADD (104124706): FAS-associated death domain protein [K02373]
NFKB1 (104122596): LOW QUALITY PROTEIN: nuclear factor NF-kappa-B p105 subunit-like [K02580]
RIPK1 (104122827): receptor-interacting serine/threonine-protein kinase 1 [K02861; EC 2.7.11.1]
TRAF2 (104124021): TNF receptor-associated factor 2 [K03173; EC 2.3.2.27]
TRAF3 (104124519): TNF receptor-associated factor 3 isoform X1 [K03174]
TRAF6 (104134046): TNF receptor-associated factor 6 isoform X1 [K03175; EC 2.3.2.27]
PANX1 (104131720): pannexin 1 [K03443]
NAMPT (104123787): nicotinamide phosphoribosyltransferase [K03462; EC 2.4.2.12]
TXN (104123033): thioredoxin [K03671]
TXN2 (104134196): thioredoxin [K03671]
HSP90AA1 (104124512): heat shock protein HSP 90-alpha isoform X1 [K04079]
HSP90AB1 (104132720): heat shock protein HSP 90-beta isoform X1 [K04079]
MAPK1 (104127223): mitogen-activated protein kinase 1 [K04371; EC 2.7.11.24]
CASP8 (104130511): caspase-8 [K04398; EC 3.4.22.61]
TAB1 (104134239): TGF-beta-activated kinase 1 and MAP3K7-binding protein 1 [K04403]
TAB2 (104133546): LOW QUALITY PROTEIN: TGF-beta-activated kinase 1 and MAP3K7-binding protein 2 [K04404]
MAP3K7 (104135405): mitogen-activated protein kinase kinase kinase 7 isoform X1 [K04427; EC 2.7.11.25]
MAPK9 (104128427): mitogen-activated protein kinase 9 isoform X1 [K04440; EC 2.7.11.24]
MAPK8 (104129145): mitogen-activated protein kinase 8 isoform X1 [K04440; EC 2.7.11.24]
MAPK10 (104133994): mitogen-activated protein kinase 10 [K04440; EC 2.7.11.24]
MAPK12 (104125670): mitogen-activated protein kinase 12 [K04441; EC 2.7.11.24]
MAPK11 (104125693): mitogen-activated protein kinase 11 [K04441; EC 2.7.11.24]
MAPK13 (104125710): mitogen-activated protein kinase 13 [K04441; EC 2.7.11.24]
MAPK14 (104125751): mitogen-activated protein kinase 14 [K04441; EC 2.7.11.24]
JUN (104123944): transcription factor AP-1 isoform X1 [K04448]
CHUK (104125140): inhibitor of nuclear factor kappa-B kinase subunit alpha [K04467; EC 2.7.11.10]
RHOA (104126734): transforming protein RhoA [K04513]
IL1RN (104132895): interleukin-1 receptor antagonist protein [K04519]
BCL2L1 (104130016): bcl-2-like protein 1 isoform X1 [K04570]
CASR (104126522): calcium-sensing receptor [K04612]
GPRC6A (104131995): G protein-coupled receptor family C group 6 member A [K04622]
XIAP (104124100): LOW QUALITY PROTEIN: E3 ubiquitin-protein ligase XIAP [K04725; EC 2.3.2.27]
MYD88 (104130985): myeloid differentiation primary response protein MyD88 [K04729]
IRAK4 (104129331): interleukin-1 receptor-associated kinase 4 [K04733; EC 2.7.11.1]
NFKBIA (104133251): NF-kappa-B inhibitor alpha [K04734]
ITPR1 (104132649): LOW QUALITY PROTEIN: inositol 1,4,5-trisphosphate receptor type 1 [K04958]
ITPR2 (104135140): inositol 1,4,5-trisphosphate receptor type 2 [K04959]
ITPR3 (104125774): LOW QUALITY PROTEIN: inositol 1,4,5-trisphosphate receptor type 3 [K04960]
TRPV2 (104121905): transient receptor potential cation channel subfamily V member 2 [K04971]
TRPM2 (104131287): LOW QUALITY PROTEIN: transient receptor potential cation channel subfamily M member 2 [K04977; EC 3.6.1.13]
TRPM7 (104130794): transient receptor potential cation channel subfamily M member 7 [K04982; EC 2.7.11.1]
IFNAR1 (104128164): interferon alpha/beta receptor 1 [K05130]
IFNAR2 (104128224): interferon alpha/beta receptor 2 [K05131]
P2RX7 (104130146): P2X purinoceptor 7 [K05220]
IL6 (104126108): interleukin-6 [K05405]
TBK1 (104122201): serine/threonine-protein kinase TBK1 [K05410; EC 2.7.11.10]
104123041: interferon beta-like [K05414]
104128161: interferon epsilon-like [K05414]
IL18 (104125907): interleukin-18 isoform X1 [K05482]
TICAM1 (104124355): TIR domain-containing adapter molecule 1 [K05842]
PLCB2 (104131359): 1-phosphatidylinositol 4,5-bisphosphate phosphodiesterase beta-2 [K05858; EC 3.1.4.11]
PLCB4 (104132995): 1-phosphatidylinositol 4,5-bisphosphate phosphodiesterase beta-4 isoform X1 [K05858; EC 3.1.4.11]
PLCB1 (104133001): 1-phosphatidylinositol 4,5-bisphosphate phosphodiesterase beta-1 [K05858; EC 3.1.4.11]
VDAC1 (104133459): voltage-dependent anion-selective channel protein 1 [K05862]
MFN2 (104133089): mitofusin-2 [K06030; EC 3.6.5.-]
PRKCD (104126756): protein kinase C delta type [K06068; EC 2.7.11.13]
YWHAE (104131928): 14-3-3 protein epsilon [K06630]
IKBKB (104135306): inhibitor of nuclear factor kappa-B kinase subunit beta [K07209; EC 2.7.11.10]
IKBKE (104134342): inhibitor of nuclear factor kappa-B kinase subunit epsilon [K07211; EC 2.7.11.10]
ATG5 (104135660): autophagy protein 5 isoform X1 [K08339]
GABARAPL1 (104124202): gamma-aminobutyric acid receptor-associated protein-like 1 [K08341]
GABARAPL2 (104126292): gamma-aminobutyric acid receptor-associated protein-like 2 [K08341]
NOD1 (104127497): nucleotide-binding oligomerization domain-containing protein 1 [K08727]
RIPK2 (104125840): receptor-interacting serine/threonine-protein kinase 2 [K08846; EC 2.7.11.1]
104130220: receptor-interacting serine/threonine-protein kinase 2-like [K08846; EC 2.7.11.1]
IRF7 (104127102): interferon regulatory factor 7 [K09447]
TRAF5 (104128738): TNF receptor-associated factor 5 [K09849]
104127741: interleukin-8 [K10030]
104127742: interleukin-8-like [K10030]
104127745: interleukin-8-like [K10030]
TLR4 (104122702): LOW QUALITY PROTEIN: toll-like receptor 4 [K10160]
MAP1LC3B (104121953): microtubule-associated proteins 1A\/1B light chain 3B [K10435]
MAP1LC3A (104124983): microtubule-associated proteins 1A/1B light chain 3A [K10435]
JAK1 (104123929): LOW QUALITY PROTEIN: tyrosine-protein kinase JAK1 [K11217; EC 2.7.10.2]
TYK2 (104132292): non-receptor tyrosine-protein kinase TYK2 [K11219; EC 2.7.10.2]
STAT1 (104130544): signal transducer and activator of transcription 1-alpha/beta isoform X1 [K11220]
TNFAIP3 (104131136): tumor necrosis factor alpha-induced protein 3 [K11859; EC 3.4.19.12]
BRCC3 (104124805): lys-63-specific deubiquitinase BRCC36 isoform X1 [K11864; EC 3.4.19.-]
104131876: C-C motif chemokine 5-like [K12499]
MAVS (104126939): mitochondrial antiviral-signaling protein [K12648]
TANK (104128821): TRAF family member-associated NF-kappa-B activator [K12650]
NLRX1 (104125919): NLR family member X1 [K12653]
STING1 (104131967): stimulator of interferon genes protein [K12654]
TAB3 (104133083): TAK1-binding protein 3 [K12793]
CARD9 (104129369): caspase recruitment domain-containing protein 9 [K12794]
SUGT1 (104133328): suppressor of G2 allele of SKP1 [K12795]
ERBIN (104133465): erbb2-interacting protein [K12796]
PSTPIP1 (104130850): proline-serine-threonine phosphatase-interacting protein 1 [K12804]
NLRC4 (104124110): NLR family CARD domain-containing protein 4 [K12805]
NAIP (104135045): baculoviral IAP repeat-containing protein 1 [K12807]
VDAC2 (104129097): voltage-dependent anion-selective channel protein 2 isoform X1 [K15040]
VDAC3 (104135298): voltage-dependent anion-selective channel protein 3 isoform X1 [K15041]
BIRC2 (104128906): baculoviral IAP repeat-containing protein 2 [K16060]
DNM1L (104126186): dynamin-1-like protein [K17065; EC 3.6.5.5]
DHX33 (104131895): putative ATP-dependent RNA helicase DHX33 [K17820; EC 5.6.2.6]
ATG16L1 (104126887): autophagy-related protein 16-1 isoform X2 [K17890]
MCU (104128410): LOW QUALITY PROTEIN: calcium uniporter protein, mitochondrial [K20858]
NLRP3 (104131375): NACHT, LRR and PYD domains-containing protein 12 [K20865]
NEK7 (104123901): serine/threonine-protein kinase Nek7 [K20876; EC 2.7.11.34]
104128811: guanylate-binding protein 1/3/4/7 [K20899]
ANTXR2 (104125550): anthrax toxin receptor [K20909]
ANTXRL (104129032): anthrax toxin receptor [K20909]
ANTXR1 (104130369): anthrax toxin receptor [K20909]
TXNIP (104130474): thioredoxin-interacting protein [K20910]
TP53BP1 (104125989): tumor suppressor p53-binding protein 1 [K20915]
104127275: beta-defensin 4 [K21100]
MFN1 (104129993): mitofusin 1 [K21356; EC 3.6.5.-]
CYBB (104133041): cytochrome b-245 heavy chain [K21421; EC 1.-.-.-]
PKN2 (104122891): serine/threonine-protein kinase N2 [K23691; EC 2.7.11.13]

This pathway is NOD-like receptor signaling pathway - Egretta garzetta (little egret).
KEGG pathway egz04621
Class: Organismal Systems > Immune system

Specific families of pattern recognition receptors are responsible for detecting various pathogens and generating innate immune responses. The intracellular NOD-like receptor (NLR) family contains more than 20 members in mammals and plays a pivotal role in the recognition of intracellular ligands. NOD1 and NOD2, two prototypic NLRs, sense the cytosolic presence of the bacterial peptidoglycan fragments that escaped from endosomal compartments, driving the activation of NF-{kappa}B and MAPK, cytokine production and apoptosis. On the other hand, a different set of NLRs induces caspase-1 activation through the assembly of multiprotein complexes called inflammasomes. The activated of caspase-1 regulates maturation of the pro-inflammatory cytokines IL-1B, IL-18 and drives pyroptosis.
